# Pentose phosphate pathway - Actinobacillus pleuropneumoniae L20 (serotype 5b)
KEGG pathway apl00030
Organism: Actinobacillus pleuropneumoniae L20 (serotype 5b) (Prokaryotes > Bacteria > other Gammaproteobacteria > Actinobacillus)
Derived from the reference map by orthology, which does not show that the pathway is active here.
Class: Metabolism > Carbohydrate metabolism

The pentose phosphate pathway is a process of glucose turnover that produces NADPH as reducing equivalents and pentoses as essential parts of nucleotides. There are two different phases in the pathway. One is irreversible oxidative phase in which glucose-6P is converted to ribulose-5P by oxidative decarboxylation, and NADPH is generated. The other is reversible non-oxidative phase in which phosphorylated sugars are interconverted to generate xylulose-5P, ribulose-5P, and ribose-5P. Phosphoribosyl pyrophosphate (PRPP) formed from ribose-5P is an activated compound used in the biosynthesis of histidine and purine/pyrimidine nucleotides. This pathway map also shows the Entner-Doudoroff pathway where 6-P-gluconate is dehydrated and then cleaved into pyruvate and glyceraldehyde-3P.

Pentose phosphate pathway (Pentose phosphate cycle) (module M00004, complete in this genome)
1) beta-D-Glucose 6-phosphate => D-Glucono-1,5-lactone 6-phosphate. beta-D-Glucose 6-phosphate + NADP+ <=> D-Glucono-1,5-lactone 6-phosphate + NADPH + H+ (R02736, EC 1.1.1.363, 1.1.1.49). Catalysed by glucose-6-phosphate 1-dehydrogenase: zwf (APL_1311). Alternatively: beta-D-Glucose 6-phosphate + NAD+ <=> D-Glucono-1,5-lactone 6-phosphate + NADH + H+ (R10907, EC 1.1.1.363). Catalysed by glucose-6-phosphate 1-dehydrogenase: zwf.
2) D-Glucono-1,5-lactone 6-phosphate => 6-Phospho-D-gluconate. D-Glucono-1,5-lactone 6-phosphate + H2O <=> 6-Phospho-D-gluconate (R02035, EC 3.1.1.31). Catalysed by 6-phosphogluconolactonase: pgl (APL_1310).
3) 6-Phospho-D-gluconate => D-Ribulose 5-phosphate. 6-Phospho-D-gluconate + NADP+ <=> D-Ribulose 5-phosphate + CO2 + NADPH + H+ (R01528, EC 1.1.1.44). Catalysed by 6-phosphogluconate dehydrogenase: gnd (APL_1305). Alternatively: 6-Phospho-D-gluconate + NAD+ <=> D-Ribulose 5-phosphate + CO2 + NADH + H+ (R10221, EC 1.1.1.343). Catalysed by 6-phosphogluconate dehydrogenase: gnd.
4) D-Ribulose 5-phosphate <=> D-Xylulose 5-phosphate (R01529, EC 5.1.3.1). Catalysed by ribulose-phosphate 3-epimerase: rpe (APL_1820).
5) From the product of step 3: D-Ribulose 5-phosphate <=> D-Ribose 5-phosphate. D-Ribose 5-phosphate <=> D-Ribulose 5-phosphate (R01056, EC 5.3.1.6). Catalysed by ribose 5-phosphate isomerase A: rpiA (APL_1453).
6) D-Ribose 5-phosphate + D-Xylulose 5-phosphate <=> Sedoheptulose 7-phosphate + D-Glyceraldehyde 3-phosphate. Sedoheptulose 7-phosphate + D-Glyceraldehyde 3-phosphate <=> D-Ribose 5-phosphate + D-Xylulose 5-phosphate (R01641, EC 2.2.1.1). Catalysed by transketolase: tktA (APL_0983).
7) Sedoheptulose 7-phosphate + D-Glyceraldehyde 3-phosphate <=> D-Erythrose 4-phosphate + D-Fructose 6-phosphate (R08575, EC 2.2.1.2). Catalysed by transaldolase: mipB (APL_0062).
8) D-Erythrose 4-phosphate + D-Xylulose 5-phosphate <=> D-Fructose 6-phosphate + D-Glyceraldehyde 3-phosphate. D-Fructose 6-phosphate + D-Glyceraldehyde 3-phosphate <=> D-Erythrose 4-phosphate + D-Xylulose 5-phosphate (R01067, EC 2.2.1.1). Catalysed by transketolase: tktA.
9) D-Fructose 6-phosphate <=> alpha-D-Glucose 6-phosphate. alpha-D-Glucose 6-phosphate <=> D-Fructose 6-phosphate (R13199, EC 5.3.1.9). Catalysed by glucose-6-phosphate isomerase: pgi (APL_1137).
10) alpha-D-Glucose 6-phosphate <=> beta-D-Glucose 6-phosphate (R02739, EC 5.3.1.9). Catalysed by glucose-6-phosphate isomerase: pgi.

Formaldehyde assimilation, ribulose monophosphate pathway (module M00345, partly present)
1) D-Ribulose 5-phosphate + Formaldehyde <=> D-arabino-Hex-3-ulose 6-phosphate. Reaction R05338. No gene is listed for this step.
2) D-arabino-Hex-3-ulose 6-phosphate <=> D-Fructose 6-phosphate. Reaction R05339. No gene is listed for this step.
3) D-Fructose 6-phosphate => D-Fructose 1,6-bisphosphate. ATP + D-Fructose 6-phosphate <=> ADP + D-Fructose 1,6-bisphosphate (R00756, EC 2.7.1.11). Catalysed by 6-phosphofructokinase 1: pfkA (APL_1124).
4) D-Fructose 1,6-bisphosphate <=> D-Glyceraldehyde 3-phosphate. D-Fructose 1,6-bisphosphate <=> Glycerone phosphate + D-Glyceraldehyde 3-phosphate (R01068, EC 4.1.2.13). Catalysed by fructose-bisphosphate aldolase, class II: fba (APL_1250).

Further reactions
* 2-Dehydro-3-deoxy-6-phospho-D-gluconate <=> D-Glyceraldehyde 3-phosphate + Pyruvate (R05605, EC 4.1.2.14). Catalysed by 2-dehydro-3-deoxyphosphogluconate aldolase / (4S)-4-hydroxy-2-oxoglutarate aldolase: eda (APL_1018).
* D-Ribose 5-phosphate <=> 5-Phospho-alpha-D-ribose 1-diphosphate. ATP + D-Ribose 5-phosphate <=> AMP + 5-Phospho-alpha-D-ribose 1-diphosphate (R01049, EC 2.7.6.1). Catalysed by ribose-phosphate pyrophosphokinase: prsA (APL_0775).
* 2-Dehydro-3-deoxy-D-gluconate => 2-Dehydro-3-deoxy-6-phospho-D-gluconate. ATP + 2-Dehydro-3-deoxy-D-gluconate <=> ADP + 2-Dehydro-3-deoxy-6-phospho-D-gluconate (R01541, EC 2.7.1.45). Catalysed by 2-dehydro-3-deoxygluconokinase: kdgK (APL_1019).
* D-Fructose 1,6-bisphosphate => D-Fructose 6-phosphate. D-Fructose 1,6-bisphosphate + H2O <=> D-Fructose 6-phosphate + Orthophosphate (R00762, EC 3.1.3.11). Catalysed by fructose-1,6-bisphosphatase II: glpX (APL_0624); fructose-1,6-bisphosphatase I: fbp (APL_1450).
* alpha-D-Glucose 6-phosphate <=> beta-D-Fructose 6-phosphate (R02740, EC 5.3.1.9). Catalysed by glucose-6-phosphate isomerase: pgi.
* D-Gluconic acid => 6-Phospho-D-gluconate. ATP + D-Gluconic acid <=> ADP + 6-Phospho-D-gluconate (R01737, EC 2.7.1.12). Catalysed by gluconokinase: gntK (APL_1666).
* D-Glucono-1,5-lactone => D-Gluconic acid. D-Glucono-1,5-lactone + H2O <=> D-Gluconic acid (R01519, EC 3.1.1.17). Catalysed by gluconolactonase: APL_1565.
* D-Ribose <=> D-Ribose 5-phosphate. ATP + D-Ribose <=> ADP + D-Ribose 5-phosphate (R01051, EC 2.7.1.15). Catalysed by ribokinase: rbsK (APL_1673).
* 2-Deoxy-D-ribose 5-phosphate <=> D-Glyceraldehyde 3-phosphate. 2-Deoxy-D-ribose 5-phosphate <=> D-Glyceraldehyde 3-phosphate + Acetaldehyde (R01066, EC 4.1.2.4). Catalysed by deoxyribose-phosphate aldolase: deoC (APL_1015).
* Deoxyribose <=> 2-Deoxy-D-ribose 5-phosphate. 2-Deoxy-D-ribose 5-phosphate + ADP <=> Deoxyribose + ATP (R02750, EC 2.7.1.15). Catalysed by ribokinase: rbsK.

Modules complete in this genome
* Pentose phosphate pathway (Pentose phosphate cycle) (M00004)
* PRPP biosynthesis, ribose-5P => PRPP (M00005)
* Pentose phosphate pathway, oxidative phase, glucose-6P => ribulose-5P (M00006)
* Pentose phosphate pathway, non-oxidative phase, fructose-6P => ribose-5P (M00007)
